MapMan bin: Vesicle trafficking > post-Golgi trafficking > clathrin coated vesicle (CCV) machinery > AP-5 cargo adaptor complex > large subunit beta (AP5B)
Species: Salvia bowleyana
Database: MapMan bin assignment (PLAZA 5.0)
Identifier: 22.3.1.6.2
Parent bin: Vesicle trafficking > post-Golgi trafficking > clathrin coated vesicle (CCV) machinery > AP-5 cargo adaptor complex

Genes assigned to this bin (1):
- SalBow2G3529
